Pathway: Arachidonic acid metabolism - Anopheles marshallii
KEGG pathway amrs00590
Organism: Anopheles marshallii (Eukaryotes > Animals > Insects > Diptera)
Projected from a reference pathway through KEGG orthologs, so not all of it need apply to this organism.
Only part of this genome's gene assignments is listed here.
Class: Metabolism > Lipid metabolism

Reactions
Phosphatidylcholine <=> Arachidonate. Phosphatidylcholine + H2O <=> 1-Acyl-sn-glycero-3-phosphocholine + Arachidonate (R01317, EC 3.1.1.4). Catalysed by calcium-independent phospholipase A2: iPLA2-VIA (128715952).
Prostaglandin H2 <=> Prostaglandin E2 (R02265, EC 5.3.99.3). Catalysed by microsomal prostaglandin-E synthase 2: Su(P) (128713121); cytosolic prostaglandin-E synthase: p23 (128706720).
Prostaglandin H2 <=> Prostaglandin D2 (R02266, EC 5.3.99.2). Catalysed by prostaglandin-H2 D-isomerase / glutathione transferase: GstS1 (128718207).
15(S)-HPETE => (15S)-15-Hydroxy-5,8,11-cis-13-trans-eicosatetraenoate. 2 Glutathione + 15(S)-HPETE <=> Glutathione disulfide + (15S)-15-Hydroxy-5,8,11-cis-13-trans-eicosatetraenoate + H2O (R07035, EC 1.11.1.12). Catalysed by phospholipid-hydroperoxide glutathione peroxidase: 128707985.
Leukotriene A4 => Leukotriene B4. Leukotriene A4 + H2O <=> Leukotriene B4 (R03057, EC 3.3.2.6). Catalysed by leukotriene-A4 hydrolase: 128711118.
Leukotriene C4 => Leukotriene D4. Leukotriene C4 + H2O <=> Leukotriene D4 + L-Glutamate (R09875, EC 3.4.19.14). Catalysed by gamma-glutamyltranspeptidase / glutathione hydrolase / leukotriene-C4 hydrolase: 128712605.
5(S)-HPETE => 5(S)-HETE. 2 Glutathione + 5(S)-HPETE <=> Glutathione disulfide + 5(S)-HETE + H2O (R07034, EC 1.11.1.12). Catalysed by phospholipid-hydroperoxide glutathione peroxidase: 128707985.
12(S)-HPETE => 12(S)-HETE. 2 Glutathione + 12(S)-HPETE <=> Glutathione disulfide + 12(S)-HETE + H2O (R13043, EC 1.11.1.12). Catalysed by phospholipid-hydroperoxide glutathione peroxidase: 128707985.
